Organism: Gallus gallus

Receptors in cell-cell communication lists:
FGFR1 (Fibroblast growth factor receptor 1): listed by ConnectomeDB2025; inferred from the human pair; PMID 16597617
FGFR2 (Fibroblast growth factor receptor 2): listed by ConnectomeDB2025; inferred from the human pair; PMID 15621532, 16597617
FGFR3 (Fibroblast growth factor receptor 3): listed by ConnectomeDB2025; inferred from the human pair; PMID 16597617
FGFR4: listed by ConnectomeDB2025; inferred from the human pair; PMID 16597617

Ligand: FGF16